Pentose phosphate pathway in Aramus guarauna

Class: Carbohydrate degradation. Proteins placed by automatic annotation (unreviewed entries).

Sub-pathway: D-ribose 5-phosphate from D-ribulose 5-phosphate (non-oxidative stage)
Step 1 of 1: ribose-5-phosphate isomerase (EC 5.3.1.6). Genes: Rpia (ARAGUA_R06227, A0A7L1SG90)
  aldehydo-D-ribose 5-phosphate = D-ribulose 5-phosphate [RHEA:14657]

Sub-pathway: D-glyceraldehyde 3-phosphate and beta-D-fructose 6-phosphate from D-ribose 5-phosphate and D-xylulose 5-phosphate (non-oxidative stage)
Step 2 of 3: transaldolase (EC 2.2.1.2). Genes: Taldo1 (ARAGUA_R06186, A0A7L1SIK2)
  D-sedoheptulose 7-phosphate + D-glyceraldehyde 3-phosphate = D-erythrose 4-phosphate + beta-D-fructose 6-phosphate [RHEA:17053]

Sub-pathway: D-ribulose 5-phosphate from D-glucose 6-phosphate (oxidative stage)
Step 2 of 3: 6-phosphogluconolactonase (EC 3.1.1.31). Genes: Pgls (ARAGUA_R14676, A0A7L1T4T9)
  6-phospho-D-glucono-1,5-lactone + H2O = 6-phospho-D-gluconate + H(+) [RHEA:12556]
Step 2 of 3: 6-phosphogluconolactonase (EC 3.1.1.31); glucose-6-phosphate dehydrogenase (NADP(+)) (EC 1.1.1.49); glucose-6-phosphate dehydrogenase [NAD(P)(+)] (EC 1.1.1.363); glucose 1-dehydrogenase [NAD(P)(+)] (EC 1.1.1.47). Genes: H6pd (ARAGUA_R04823, A0A7L1SXU2)
  6-phospho-D-glucono-1,5-lactone + H2O = 6-phospho-D-gluconate + H(+) [RHEA:12556]
  D-glucose 6-phosphate + NADP(+) = 6-phospho-D-glucono-1,5-lactone + NADPH + H(+) [RHEA:15841]
  D-glucose 6-phosphate + NAD(+) = 6-phospho-D-glucono-1,5-lactone + NADH + H(+) [RHEA:38215]
  D-galactose 6-phosphate + NAD(+) = 6-phospho-D-galactono-1,5-lactone + NADH + H(+) [RHEA:62076]
  D-glucosamine 6-phosphate + NADP(+) = 2-amino-2-deoxy-6-phospho-D-glucono-1,5-lactone + NADPH + 2 H(+) [RHEA:62088]
  D-galactose 6-phosphate + NADP(+) = 6-phospho-D-galactono-1,5-lactone + NADPH + H(+) [RHEA:62072]
  D-glucose 6-sulfate + NADP(+) = 6-sulfo-D-glucono-1,5-lactone + NADPH + H(+) [RHEA:62080]
  D-glucose + NAD(+) = D-glucono-1,5-lactone + NADH + H(+) [RHEA:14293]
  2-deoxy-D-glucose 6-phosphate + NADP(+) = 2-deoxy-6-phospho-D-glucono-1,5-lactone + NADPH + H(+) [RHEA:62068]
  D-glucose + NADP(+) = D-glucono-1,5-lactone + NADPH + H(+) [RHEA:14405]
  2-deoxy-D-glucose 6-phosphate + NAD(+) = 2-deoxy-6-phospho-D-glucono-1,5-lactone + NADH + H(+) [RHEA:62064]
Step 3 of 3: phosphogluconate dehydrogenase (NADP(+)-dependent, decarboxylating) (EC 1.1.1.44). Genes: Pgd (ARAGUA_R01606, A0A7L1TDU8)
  6-phospho-D-gluconate + NADP(+) = D-ribulose 5-phosphate + CO2 + NADPH [RHEA:10116]
